Galnt5
Organism: Rattus norvegicus (translated from human by orthology)
Identifier: O88422
Protein name: Polypeptide N-acetylgalactosaminyltransferase 5

Regulation collected from pathway and interaction resources:
1. Foxp3 regulates transcription of Galnt5 [HTRIdb; PMID 20554955]
2. Binding partners, no direction known: Ext2 [HPRD, Lit-BM-17; PMID 10545594]